Predicted complex ATXN7-ATXN7L1-ATXN7L2-MBIP and others
Organism: Homo sapiens
Complex Portal accession: CPX-26035

Components:
- USP27X (Ubiquitin carboxyl-terminal hydrolase 27, UniProt A6NNY8)
- ATXN7 (Ataxin-7, UniProt O15265)
- ATXN7L2 (Ataxin-7-like protein 2, UniProt Q5T6C5)
- USP51 (Ubiquitin carboxyl-terminal hydrolase 51, UniProt Q70EK9)
- ZZZ3 (ZZ-type zinc finger-containing protein 3, UniProt Q8IYH5)
- SUPT20H (Transcription factor SPT20 homolog, UniProt Q8NEM7)
- TADA1 (Transcriptional adapter 1, UniProt Q96BN2)
- SGF29 (SAGA-associated factor 29, UniProt Q96ES7)
- MBIP (MAP3K12-binding inhibitory protein 1, UniProt Q9NS73)
- ATXN7L1 (Ataxin-7-like protein 1, UniProt Q9ULK2)

Evidence: machine learning method evidence used in automatic assertion (ECO:0008004)